# ZNF717
Organism: Homo sapiens
Evidence: text mining, prediction, high-throughput screens or automatic expansion of pathway diagrams; not curated as such by hand
Identifier: Q9BY31
Protein name: Zinc finger protein 717

Text-mined or predicted regulation:
1. Transcription factors without a cited paper, each regulates transcription of ZNF717: CTCF, EGR1, ESR1, GATA3, PRDM14, RUNX1, TAL1, ZNF263 [PAZAR, DoRothEA confidence D]

Intercellular roles and location: intracellular